L-valine degradation in Loktanella atrilutea

Class: Amino-acid degradation. Proteins placed by automatic annotation (unreviewed entries).

Member: 3-hydroxyisobutyrate dehydrogenase (EC 1.1.1.31). Genes: SAMN05444339_101259 (A0A1M4T554)
  3-hydroxy-2-methylpropanoate + NAD(+) = 2-methyl-3-oxopropanoate + NADH + H(+) [RHEA:17681]
